Arginine and proline metabolism - Silicimonas algicola
KEGG pathway salo00330
Organism: Silicimonas algicola (Prokaryotes > Bacteria > Alphaproteobacteria > Silicimonas)
The steps and any description are KEGG's general ones. This genome's genes are matched to them by orthology.
Class: Metabolism > Amino acid metabolism

## Proline biosynthesis, glutamate => proline (module M00015, complete in this genome)
1. L-Glutamate => L-Glutamyl 5-phosphate. ATP + L-Glutamate <=> ADP + L-Glutamyl 5-phosphate (R00239, EC 2.7.2.11). Catalysed by glutamate 5-kinase: EF888_13680.
2. L-Glutamyl 5-phosphate => L-Glutamate 5-semialdehyde. L-Glutamate 5-semialdehyde + Orthophosphate + NADP+ <=> L-Glutamyl 5-phosphate + NADPH + H+ (R03313, EC 1.2.1.41). Catalysed by glutamate-5-semialdehyde dehydrogenase: EF888_13675.
3. L-Glutamate 5-semialdehyde <=> (S)-1-Pyrroline-5-carboxylate. L-Glutamate 5-semialdehyde <=> (S)-1-Pyrroline-5-carboxylate + H2O (R03314). Non-enzymatic.
4. (S)-1-Pyrroline-5-carboxylate <=> L-Proline. L-Proline + NADP+ <=> (S)-1-Pyrroline-5-carboxylate + NADPH + H+ (R01251, EC 1.5.1.2). Catalysed by pyrroline-5-carboxylate reductase: EF888_17280.

## Proline degradation, proline => glutamate (module M00970, complete in this genome)
1. L-Proline => (S)-1-Pyrroline-5-carboxylate. L-Proline + Quinone <=> (S)-1-Pyrroline-5-carboxylate + Hydroquinone (R01253, EC 1.5.5.2). Catalysed by RHH-type transcriptional regulator, proline utilization regulon repressor / proline dehydrogenase / delta 1-pyrroline-5-carboxylate dehydrogenase: putA (EF888_07550).
2. (S)-1-Pyrroline-5-carboxylate <=> L-Glutamate 5-semialdehyde. L-Glutamate 5-semialdehyde <=> (S)-1-Pyrroline-5-carboxylate + H2O (R03314). Non-enzymatic.
3. L-Glutamate 5-semialdehyde => L-Glutamate. L-Glutamate 5-semialdehyde + NADP+ + H2O <=> L-Glutamate + NADPH + H+ (R13148, EC 1.2.1.88). Catalysed by RHH-type transcriptional regulator, proline utilization regulon repressor / proline dehydrogenase / delta 1-pyrroline-5-carboxylate dehydrogenase: putA.

## Polyamine biosynthesis, arginine => agmatine => putrescine => spermidine (module M00133, partly present)
1. L-Arginine => Agmatine. Reaction R00566. No gene is listed for this step.
2. Agmatine => Putrescine. Agmatine + H2O <=> Putrescine + Urea (R01157, EC 3.5.3.11). Catalysed by agmatinase: speB (EF888_11530), EF888_13265.
3. New starting compound: S-Adenosyl-L-methionine => S-Adenosylmethioninamine. S-Adenosyl-L-methionine + H+ <=> S-Adenosylmethioninamine + CO2 (R00178, EC 4.1.1.50). Catalysed by S-adenosylmethionine decarboxylase: speD (EF888_02725).
4. S-Adenosylmethioninamine + Putrescine => Spermidine. S-Adenosylmethioninamine + Putrescine <=> 5'-Methylthioadenosine + Spermidine (R01920, EC 2.5.1.16). Catalysed by spermidine synthase: EF888_00125.

## Further reactions
N4-Acetylaminobutanal => 4-Acetamidobutanoate. N4-Acetylaminobutanal + NAD+ + H2O <=> 4-Acetamidobutanoate + NADH + H+ (R05050, EC 1.2.1.3). Catalysed by aldehyde dehydrogenase (NAD+): EF888_00075, EF888_13000.
gamma-L-Glutamylputrescine => gamma-Glutamyl-gamma-aminobutyraldehyde. gamma-L-Glutamylputrescine + H2O + Oxygen <=> gamma-Glutamyl-gamma-aminobutyraldehyde + Ammonia + Hydrogen peroxide (R07415, EC 1.4.3.-). Catalysed by gamma-glutamylputrescine oxidase: EF888_01010.
(S)-1-Pyrroline-5-carboxylate <=> L-Proline. L-Proline + NAD+ <=> (S)-1-Pyrroline-5-carboxylate + NADH + H+ (R01248, EC 1.5.1.2). Catalysed by pyrroline-5-carboxylate reductase: EF888_17280.
L-Ornithine => Putrescine. L-Ornithine <=> Putrescine + CO2 (R00670, EC 4.1.1.17). Catalysed by ornithine decarboxylase: EF888_06770.
4-Guanidinobutanamide => 4-Guanidinobutanoate. 4-Guanidinobutanamide + H2O <=> 4-Guanidinobutanoate + Ammonia (R03180, EC 3.5.1.4). Catalysed by amidase: EF888_01705, EF888_01730.
L-Arginine => 5-Guanidino-2-oxopentanoate. L-Arginine + Pyruvate <=> 5-Guanidino-2-oxopentanoate + L-Alanine (R08197, EC 2.6.1.84). Catalysed by arginine:pyruvate transaminase: EF888_12205.
4-Aminobutyraldehyde => 4-Aminobutanoate. 4-Aminobutyraldehyde + NADP+ + H2O <=> 4-Aminobutanoate + NADPH + H+ (R01986, EC 1.2.1.3). Catalysed by aldehyde dehydrogenase (NAD+): EF888_00075, EF888_13000.
4-Aminobutyraldehyde => 4-Aminobutanoate. 4-Aminobutyraldehyde + NAD+ + H2O <=> 4-Aminobutanoate + NADH + H+ (R02549, EC 1.2.1.19, 1.2.1.3). Catalysed by aldehyde dehydrogenase (NAD+): EF888_00075, EF888_13000; aminobutyraldehyde dehydrogenase: EF888_07920.
Putrescine => 4-Aminobutyraldehyde. Putrescine + Pyruvate <=> 4-Aminobutyraldehyde + L-Alanine (R08714, EC 2.6.1.113). Catalysed by putrescine---pyruvate transaminase: EF888_07800.
Creatine => Urea + Sarcosine. Creatine + H2O <=> Sarcosine + Urea (R01566, EC 3.5.3.3). Catalysed by creatinase: EF888_19755.
Creatinine <=> Creatine. Creatinine + H2O <=> Creatine (R01884, EC 3.5.2.10). Catalysed by creatinine amidohydrolase: EF888_18075.
Creatinine => N-Methylhydantoin. Creatinine + H2O <=> N-Methylhydantoin + Ammonia (R02922, EC 3.5.4.21). Catalysed by cytosine/creatinine deaminase: EF888_18055.
N-Methylhydantoin <=> N-Carbamoylsarcosine. ATP + N-Methylhydantoin + 2 H2O <=> ADP + Orthophosphate + N-Carbamoylsarcosine (R03187, EC 3.5.2.14). Catalysed by N-methylhydantoinase A: EF888_04540, EF888_11615; N-methylhydantoinase B: EF888_04545, EF888_11610.
L-Glutamate 5-semialdehyde => L-Glutamate. L-Glutamate 5-semialdehyde + NAD+ + H2O <=> L-Glutamate + NADH + H+ (R00245, EC 1.2.1.88). Catalysed by RHH-type transcriptional regulator, proline utilization regulon repressor / proline dehydrogenase / delta 1-pyrroline-5-carboxylate dehydrogenase: putA.
(S)-1-Pyrroline-5-carboxylate => L-Glutamate. (S)-1-Pyrroline-5-carboxylate + NAD+ + 2 H2O <=> L-Glutamate + NADH + H+ (R00707, EC 1.2.1.88). Catalysed by RHH-type transcriptional regulator, proline utilization regulon repressor / proline dehydrogenase / delta 1-pyrroline-5-carboxylate dehydrogenase: putA.
L-1-Pyrroline-3-hydroxy-5-carboxylate => Hydroxyproline. Hydroxyproline + NAD+ <=> L-1-Pyrroline-3-hydroxy-5-carboxylate + NADH + H+ (R03291, EC 1.5.1.2). Catalysed by pyrroline-5-carboxylate reductase: EF888_17280.
L-1-Pyrroline-3-hydroxy-5-carboxylate => Hydroxyproline. Hydroxyproline + NADP+ <=> L-1-Pyrroline-3-hydroxy-5-carboxylate + NADPH + H+ (R03293, EC 1.5.1.2). Catalysed by pyrroline-5-carboxylate reductase: EF888_17280.
L-4-Hydroxyglutamate semialdehyde => L-erythro-4-Hydroxyglutamate. L-erythro-4-Hydroxyglutamate + NADH + H+ <=> L-4-Hydroxyglutamate semialdehyde + NAD+ + H2O (R05051, EC 1.2.1.88). Catalysed by RHH-type transcriptional regulator, proline utilization regulon repressor / proline dehydrogenase / delta 1-pyrroline-5-carboxylate dehydrogenase: putA.
L-erythro-4-Hydroxyglutamate => (4R)-4-Hydroxy-2-oxoglutarate. L-erythro-4-Hydroxyglutamate + 2-Oxoglutarate <=> (4R)-4-Hydroxy-2-oxoglutarate + L-Glutamate (R05052, EC 2.6.1.1). Catalysed by aspartate aminotransferase: EF888_03205; aspartate aminotransferase: EF888_17425.
L-erythro-4-Hydroxyglutamate => (4R)-4-Hydroxy-2-oxoglutarate. D-Aspartate + (4R)-4-Hydroxy-2-oxoglutarate <=> Oxaloacetate + L-erythro-4-Hydroxyglutamate (R05053, EC 2.6.1.21). Catalysed by D-alanine transaminase: EF888_18925.
L-1-Pyrroline-3-hydroxy-5-carboxylate => L-erythro-4-Hydroxyglutamate. L-1-Pyrroline-3-hydroxy-5-carboxylate + NAD+ + 2 H2O <=> L-erythro-4-Hydroxyglutamate + NADH + H+ (R04444, EC 1.2.1.88). Catalysed by RHH-type transcriptional regulator, proline utilization regulon repressor / proline dehydrogenase / delta 1-pyrroline-5-carboxylate dehydrogenase: putA.
L-1-Pyrroline-3-hydroxy-5-carboxylate => L-erythro-4-Hydroxyglutamate. L-1-Pyrroline-3-hydroxy-5-carboxylate + NADP+ + 2 H2O <=> L-erythro-4-Hydroxyglutamate + NADPH + H+ (R04445, EC 1.2.1.88). Catalysed by RHH-type transcriptional regulator, proline utilization regulon repressor / proline dehydrogenase / delta 1-pyrroline-5-carboxylate dehydrogenase: putA.
Peptide => L-Proline. Peptide + H2O <=> L-Proline + Peptide (R00135, EC 3.4.11.5). Catalysed by proline iminopeptidase: pip (EF888_21060).

## Modules complete in this genome
Proline biosynthesis, glutamate => proline (M00015)
Proline degradation, proline => glutamate (M00970)
